1-deoxy-D-xylulose 5-phosphate biosynthesis in Brasilonema sennae CENA114

Class: Metabolic intermediate biosynthesis. Proteins placed by automatic annotation (unreviewed entries).

Sub-pathway: 1-deoxy-D-xylulose 5-phosphate from D-glyceraldehyde 3-phosphate and pyruvate
Step 1 of 1: 1-deoxy-D-xylulose-5-phosphate synthase (EC 2.2.1.7). Genes: dxs (DP114_28820, A0A856MQN9)
  D-glyceraldehyde 3-phosphate + pyruvate + H(+) = 1-deoxy-D-xylulose 5-phosphate + CO2 [RHEA:12605]
